EMBL GEMs Pseudomonas pachastrellae JCM 12285: Butanoate metabolism
Organism: Pseudomonas pachastrellae JCM 12285
3 reactions and 1 gene.
The model file names no subsystems; reactions are grouped by the subsystem or pathway that their identifiers have in BiGG, VMH, KEGG or MetaCyc, so a group may be only a fragment of its pathway.

1. Acetoin dehydrogenase, EC 1.1.1.303
   Nicotinamide adenine dinucleotide + R Acetoin -> H+ + Nicotinamide adenine dinucleotide - reduced + Diacetyl  (cytosol)
   Genes: BM116_RS11220

2. Acetoin dehydrogenase
   Nicotinamide adenine dinucleotide phosphate + R Acetoin -> H+ + Nicotinamide adenine dinucleotide phosphate - reduced + Diacetyl  (cytosol)
   Genes: BM116_RS11220

3. HCO3 equilibration reaction, EC 4.2.1.1
   CO2 + H2O <-> H+ + Bicarbonate  (cytosol)
   Genes: none (spontaneous)